Organism: Cucumis sativus
Source: MapMan bin assignment (MapMan store resource 536)

Genes assigned to this bin (1):
- csav3_4g002690

MapMan bin: Secondary metabolism > terpenoids > carotenoid biosynthesis > carotenes > phytoene desaturase (PDS)
Identifier: 9.1.6.1.2
Parent bin: Secondary metabolism > terpenoids > carotenoid biosynthesis > carotenes
